Organism: Lotus japonicus
Source: MapMan bin assignment (PLAZA 5.0)

Genes assigned to this bin (1):
- Lj3g0018945

MapMan bin: RNA biosynthesis > organelle machinery > RNA polymerase activities > plastid-encoded RNA polymerase (PEP) complex > essential co-factor components > component PAP10/TrxZ
Identifier: 15.6.1.2.2.10
Parent bin: RNA biosynthesis > organelle machinery > RNA polymerase activities > plastid-encoded RNA polymerase (PEP) complex > essential co-factor components
